Enzyme: Pdk1
Organism: Mus musculus (translated from human by orthology)
Modification: phosphorylation
Protein name: [Pyruvate dehydrogenase (acetyl-transferring)] kinase isozyme 1, mitochondrial

Substrates and sites (the sources may list a subunit or partner of the modifying enzyme):
Adrb2: Ser346 [HPRD, PhosphoSite, phosphoELM]
Ahnak: Ser5555 [HPRD, PhosphoSite, phosphoELM]
Akt1: Thr308 [HPRD, KEA, PhosphoSite, RLIMS-P, Sparser, phosphoELM; PMID 11278835, 10226025, 10833263, 11087733, 11445557, 12149249, 12682057, 14500673, 15364915, 15718470, 15743829, 9368760, 9868760, 11825911, 19897009, 24012393]; Ser473 [HPRD, KEA, PhosphoSite, phosphoELM; PMID 11278835, 10226025, 11313365, 11445557, 12149249, 12176337, 14500673, 15899889, 9736715]
Akt2: Thr309 [HPRD, KEA, PhosphoSite, phosphoELM; PMID 9512493]; Ser474 [HPRD, PhosphoSite, phosphoELM]
Akt3: Ser120 [HPRD, KEA, PhosphoSite, phosphoELM; PMID 9512493]; Thr305 [HPRD, KEA, PhosphoSite, phosphoELM; PMID 9512493]
Ar: Ser217 [HPRD, PhosphoSite, phosphoELM]; Ser794 [HPRD, PhosphoSite, phosphoELM]
Atxn1: Ser751 [HPRD, PhosphoSite, phosphoELM]
Bad: Ser136 [HPRD, PhosphoSite, phosphoELM]
Braf: Ser348 [HPRD, PhosphoSite, phosphoELM]; Ser464 [HPRD, PhosphoSite, phosphoELM]
Brca1: Ser502 [HPRD, PhosphoSite, phosphoELM]
Cdkn1a: Thr140 [HPRD, PhosphoSite, phosphoELM]; Ser141 [HPRD, PhosphoSite, REACH, phosphoELM; PMID 20100570]
Cdkn1b: Ser10 [HPRD, PhosphoSite, phosphoELM]
Chek1: Ser280 [HPRD, PhosphoSite, phosphoELM]
Chuk: Thr23 [HPRD, PhosphoSite, phosphoELM]
Ep300: Ser1833 [HPRD, PhosphoSite, phosphoELM]
Epas1: Thr324 [HPRD, PhosphoSite]
Foxo1: Thr24 [HPRD, PhosphoSite, phosphoELM]; Ser253 [HPRD, PhosphoSite, phosphoELM]; Ser316 [HPRD, PhosphoSite, phosphoELM]; Ser319 [HPRD, PhosphoSite, phosphoELM]; Ser326 [HPRD, PhosphoSite, phosphoELM]
Foxo3: Thr32 [HPRD, PhosphoSite, phosphoELM]; Ser252 [HPRD, PhosphoSite, phosphoELM]
Foxo4: Ser197 [HPRD, PhosphoSite, phosphoELM]; Ser262 [HPRD, PhosphoSite, phosphoELM]; Thr452 [HPRD, PhosphoSite, phosphoELM]
Gab2: Ser160 [HPRD, PhosphoSite, phosphoELM]
Gata1: Ser310 [HPRD, PhosphoSite, phosphoELM]
Gsk3a: Ser21 [HPRD, PhosphoSite, phosphoELM]
Htt: Ser398 [HPRD, PhosphoSite, phosphoELM]
Irak1: Thr100 [HPRD, PhosphoSite, phosphoELM]
Itgb3: Thr778 [HPRD, KEA, PhosphoSite, SIGNOR, phosphoELM; PMID 10896934, 18578522]
Map2k1: Ser222 [HPRD, KEA, PhosphoSite, phosphoELM; PMID 15175348, 15466476, 17192257, 7624324, 8039496, 8131746]
Map2k2: Ser226 [HPRD, KEA, PhosphoSite, phosphoELM; PMID 15175348, 15466476, 17192257]
Map2k4: Ser78 [HPRD, PhosphoSite, phosphoELM]
Map3k11: Ser675 [HPRD, PhosphoSite, phosphoELM]
Map3k5: Ser90 [HPRD, PhosphoSite, phosphoELM]; Thr845 [HPRD, KEA, PhosphoSite, phosphoELM; PMID 11920685, 15755722]; Ser973 [HPRD, PhosphoSite, phosphoELM]
Map3k8: Ser400 [HPRD, PhosphoSite, phosphoELM]
Map4k1: Ser171 [KEA; PMID 15743830]
Mdm2: Ser195 [PhosphoSite, phosphoELM]
Mtor: Thr2446 [HPRD, PhosphoSite, phosphoELM]; Ser2448 [HPRD, PhosphoSite, phosphoELM]
Ncf1: Ser329 [PhosphoSite, phosphoELM]
Nos3: Ser614 [PhosphoSite, phosphoELM]; Ser1176 [HPRD, PhosphoSite, phosphoELM]; Ser1178 [PhosphoSite, phosphoELM]
Nuak1: Ser601 [PhosphoSite, phosphoELM]
Pak1: Thr423 [HPRD, KEA, PhosphoSite, phosphoELM; PMID 10995762, 11134074]
Pdcd4: Ser67 [PhosphoSite, phosphoELM]; Ser457 [HPRD, PhosphoSite, phosphoELM]
Pdha1: Ser232 [HPRD, KEA, PhosphoSite, SIGNOR; PMID 15302935, 18088087, 18212344, 18691976, 18767875, 19415658, 20058876, 20068231, 20166139, 11486000, 12676647, 17081983, 82003483, 11485553, 7782287]; Ser293 [HPRD, KEA, PhosphoSite, SIGNOR, phosphoELM; PMID 11485553, 11486000, 12676647, 18212344, 18691976, 18767875, 19415658, 20166139, 15302935, 16436377, 17081983, 17474719, 7273851, 82003483]; Ser300 [HPRD, KEA, PhosphoSite, SIGNOR, phosphoELM; PMID 11485553, 11486000, 12676647, 18212344, 18691976, 18767875, 19415658, 20166139, 15302935, 16436377, 17081983, 17474719, 7273851, 82003483]; Ser331 [HPRD, PhosphoSite, phosphoELM]
Pdha2: Ser294 [HPRD, PhosphoSite, SIGNOR, phosphoELM; PMID 16436377]; Ser301 [HPRD, PhosphoSite, phosphoELM]
Pdk1: Ser25 [HPRD, KEA, phosphoELM; PMID 12177059, 10455013]; Ser394 [HPRD, KEA, phosphoELM; PMID 12177059]
Pdpk1: Ser25 [HPRD, KEA, PhosphoSite, phosphoELM; PMID 10455013]; Thr33 [HPRD, PhosphoSite]; Ser244 [HPRD, KEA, PhosphoSite, phosphoELM; PMID 10455013, 12177059, 15302935]; Ser393 [HPRD, KEA, PhosphoSite, phosphoELM; PMID 10455013]; Ser396 [HPRD, KEA, PhosphoSite, phosphoELM; PMID 10455013]; Ser399 [HPRD, KEA, PhosphoSite, phosphoELM; PMID 10455013]; Ser411 [HPRD, KEA, PhosphoSite, phosphoELM; PMID 10455013]; Thr516 [HPRD, KEA, PhosphoSite, phosphoELM; PMID 16780920]
Pea15: Ser116 [HPRD, PhosphoSite, phosphoELM]
Pfkfb2: Ser469 [HPRD, PhosphoSite, phosphoELM]; Ser485 [HPRD, PhosphoSite, phosphoELM]; Ser486 [HPRD, PhosphoSite, phosphoELM]
Pikfyve: Ser307 [HPRD, PhosphoSite, phosphoELM]; Ser318 [HPRD, PhosphoSite, phosphoELM]
Pkn1: Thr778 [KEA; PMID 10753910, 10792047]; Thr781 [HPRD, PhosphoSite, phosphoELM]
Pkn2: Thr815 [HPRD, KEA, PhosphoSite, SIGNOR, phosphoELM; PMID 10753910, 18669648, 10764742, 15302935]; Thr818 [HPRD, KEA, SIGNOR; PMID 10753910, 18669648, 10764742, 15302935]
Prkaca: Thr198 [KEA; PMID 12372837, 8395513, 9707564]
Prkar2b: Ser112 [HPRD, PhosphoSite, phosphoELM]
Prkca: Thr497 [KEA; PMID 18691976]
Prkcd: Thr505 [HPRD, KEA, PhosphoSite, Sparser, phosphoELM; PMID 15302935, 18669648, 9748166, 15080886]
Prkce: Thr566 [HPRD, KEA, PhosphoSite, phosphoELM; PMID 11062054, 11964154, 12640464]
Prkcg: Thr514 [KEA; PMID 18669648]
Prkch: Thr513 [KEA; PMID 18669648]
Prkcz: Thr410 [HPRD, KEA, PhosphoSite, RLIMS-P, phosphoELM; PMID 10075713, 11222751, 18691976, 9748166, 9768361]
Ptpn1: Ser50 [HPRD, PhosphoSite, phosphoELM]
Raf1: Ser259 [HPRD, PhosphoSite, phosphoELM]
Rps6ka1: Ser221 [KEA, REACH, Sparser; PMID 10480933, 17192257, 7642538, 16458888]
Rps6ka3: Ser227 [KEA; PMID 10980595]; Thr577 [KEA; PMID 10480933]
Rps6kb1: Thr252 [HPRD, KEA, PhosphoSite, phosphoELM; PMID 11914378, 9445476]; Thr390 [HPRD, KEA, PhosphoSite, phosphoELM; PMID 11279232, 18669648, 20068231, 11914378, 12370290, 14560963, 9271440, 9465032]; Thr412 [HPRD, KEA, PhosphoSite, phosphoELM; PMID 11914378, 15388791, 15718470, 15809305, 16099428]; Ser427 [HPRD, KEA, PhosphoSite, phosphoELM; PMID 9271440]
Rps6kb2: Thr228 [HPRD, PhosphoSite]; Ser370 [HPRD]; Thr388 [HPRD, phosphoELM]
S1pr1: Thr236 [HPRD, PhosphoSite, phosphoELM]
Sgk1: Thr256 [KEA, RLIMS-P; PMID 10191262, 19025518]; Thr351 [HPRD, PhosphoSite, phosphoELM]; Ser422 [KEA; PMID 10191262, 12023960]
Sgk2: Thr193 [HPRD, KEA, PhosphoSite, phosphoELM; PMID 10548550]
Sgk3: Thr320 [HPRD, KEA, PhosphoSite, phosphoELM; PMID 10548550]; Ser486 [HPRD, PhosphoSite, phosphoELM]
Tbc1d4: Thr649 [PhosphoSite, phosphoELM]
Tert: Ser227 [HPRD, PhosphoSite, phosphoELM]
Tsc2: Ser939 [HPRD, PhosphoSite, phosphoELM]; Thr1465 [HPRD, PhosphoSite, phosphoELM]
Tssk3: Thr168 [KEA, RLIMS-P; PMID 16336268]
Wnk1: Thr58 [HPRD, PhosphoSite, phosphoELM]
Xiap: Ser87 [HPRD, PhosphoSite, phosphoELM]
Yap1: Ser112 [HPRD, PhosphoSite, phosphoELM]
Ywhaz: Ser58 [HPRD, PhosphoSite, phosphoELM]